MapMan bin: RNA processing > organelle machinery > RNA modification > C-to-U RNA editing > PPR-type RNA editing factor activities > RNA editing factor (ELI1)
Species: Oryza sativa Japonica Group
Database: MapMan bin assignment (MapMan store resource 541)
Identifier: 16.6.2.2.4.47
Parent bin: RNA processing > organelle machinery > RNA modification > C-to-U RNA editing > PPR-type RNA editing factor activities

Genes assigned to this bin (1):
- LOC4342243 (pentatricopeptide repeat-containing protein ELI1, chloroplastic)
